Ribosome 50S subunit in Candidatus Thioglobus autotrophicus

Genome GCF_001293165.1 (Gammaproteobacteria); 33 of 33 orthologous groups present.

- RplA, Ribosomal protein L1 (COG0081): SP60_RS06030 (WP_053951762.1, 231 aa)
- RplB, Ribosomal protein L2 (COG0090): SP60_RS05270 (WP_053951626.1, 276 aa)
- RplC, Ribosomal protein L3 (COG0087): SP60_RS05255 (WP_053951623.1, 238 aa)
- RplD, Ribosomal protein L4 (COG0088): SP60_RS05260 (WP_053951624.1, 204 aa)
- RplE, Ribosomal protein L5 (COG0094): SP60_RS05315 (WP_053951635.1, 179 aa)
- RplF, Ribosomal protein L6P/L9E (COG0097): SP60_RS05330 (WP_053951638.1, 181 aa)
- RplI, Ribosomal protein L9 (COG0359): SP60_RS07065 (WP_053951957.1, 150 aa)
- RplJ, Ribosomal protein L10 (COG0244): SP60_RS06035 (WP_053951763.1, 172 aa)
- RplK, Ribosomal protein L11 (COG0080): SP60_RS06025 (WP_053951761.1, 142 aa)
- RplL, Ribosomal protein L7/L12 (COG0222): SP60_RS06040 (WP_053951764.1, 125 aa)
- RplM, Ribosomal protein L13 (COG0102): SP60_RS03010 (WP_053951223.1, 142 aa)
- RplN, Ribosomal protein L14 (COG0093): SP60_RS05305 (WP_053951633.1, 122 aa)
- RplO, Ribosomal protein L15 (COG0200): SP60_RS05350 (WP_053951642.1, 144 aa)
- RplP, Ribosomal protein L16/L10AE (COG0197): SP60_RS05290 (WP_053951630.1, 136 aa)
- RplQ, Ribosomal protein L17 (COG0203): SP60_RS05385 (WP_053951648.1, 128 aa)
- RplR, Ribosomal protein L18 (COG0256): SP60_RS05335 (WP_053951639.1, 115 aa)
- RplS, Ribosomal protein L19 (COG0335): SP60_RS01885 (WP_053951027.1, 116 aa)
- RplT, Ribosomal protein L20 (COG0292): SP60_RS07180 (WP_053951977.1, 125 aa)
- RplU, Ribosomal protein L21 (COG0261): SP60_RS02645 (WP_053951167.1, 103 aa)
- RplV, Ribosomal protein L22 (COG0091): SP60_RS05280 (WP_053951628.1, 111 aa)
- RplW, Ribosomal protein L23 (COG0089): SP60_RS05265 (WP_053951625.1, 96 aa)
- RplX, Ribosomal protein L24 (COG0198): SP60_RS05310 (WP_053951634.1, 103 aa)
- RplY, Ribosomal protein L25 (general stress protein Ctc) (COG1825): SP60_RS03905 (WP_053951380.1, 223 aa)
- RpmA, Ribosomal protein L27 (COG0211): SP60_RS02640 (WP_053951166.1, 85 aa)
- RpmB, Ribosomal protein L28 (COG0227): SP60_RS03295 (WP_053951272.1, 78 aa)
- RpmC, Ribosomal protein L29 (COG0255): SP60_RS05295 (WP_053951631.1, 62 aa)
- RpmD, Ribosomal protein L30/L7E (COG1841): SP60_RS05345 (WP_053951641.1, 60 aa)
- RpmE, Ribosomal protein L31 (COG0254): SP60_RS03665 (WP_053951335.1, 70 aa)
- RpmF, Ribosomal protein L32 (COG0333): SP60_RS00250 (WP_053950735.1, 64 aa)
- RpmG, Ribosomal protein L33 (COG0267): SP60_RS03290 (WP_053951271.1, 51 aa)
- RpmH, Ribosomal protein L34 (COG0230): SP60_RS03730 (WP_053951347.1, 46 aa)
- RpmI, Ribosomal protein L35 (COG0291): SP60_RS08295 (WP_082319663.1, 65 aa)
- RpmJ, Ribosomal protein L36 (COG0257): SP60_RS05360 (WP_010646235.1, 37 aa)
